Lipoic acid metabolism - Azoarcus olearius BH72
KEGG pathway azo00785
Organism: Azoarcus olearius BH72 (Prokaryotes > Bacteria > Betaproteobacteria > Azoarcus)
The steps and any description are KEGG's general ones. This genome's genes are matched to them by orthology.
Class: Metabolism > Metabolism of cofactors and vitamins

## Pyruvate oxidation, pyruvate => acetyl-CoA (module M00307, complete in this genome)
1) Pyruvate + Thiamin diphosphate => 2-(alpha-Hydroxyethyl)thiamine diphosphate. Pyruvate + Thiamin diphosphate <=> 2-(alpha-Hydroxyethyl)thiamine diphosphate + CO2 (R00014, EC 1.2.4.1). Catalysed by pyruvate dehydrogenase E1 component: pdhA (azo1373).
2) 2-(alpha-Hydroxyethyl)thiamine diphosphate + Enzyme N6-(lipoyl)lysine <=> [Dihydrolipoyllysine-residue acetyltransferase] S-acetyldihydrolipoyllysine + Thiamin diphosphate (R03270, EC 1.2.4.1). Catalysed by pyruvate dehydrogenase E1 component: pdhA.
3) [Dihydrolipoyllysine-residue acetyltransferase] S-acetyldihydrolipoyllysine => Acetyl-CoA + Enzyme N6-(dihydrolipoyl)lysine. Acetyl-CoA + Enzyme N6-(dihydrolipoyl)lysine <=> CoA + [Dihydrolipoyllysine-residue acetyltransferase] S-acetyldihydrolipoyllysine (R02569, EC 2.3.1.12). Catalysed by pyruvate dehydrogenase E2 component (dihydrolipoyllysine-residue acetyltransferase): pdhB (azo1372).
- Alternative to steps 1-3: Pyruvate => Acetyl-CoA. Pyruvate + CoA + NAD+ <=> Acetyl-CoA + CO2 + NADH + H+ (R00209, EC 1.2.1.104). Catalysed by pyruvate dehydrogenase E1 component: pdhA; dihydrolipoyl dehydrogenase: lpdA (azo1371), odhL (azo1557); pyruvate dehydrogenase E2 component (dihydrolipoyllysine-residue acetyltransferase): pdhB.
4) Enzyme N6-(dihydrolipoyl)lysine <=> Enzyme N6-(lipoyl)lysine. Enzyme N6-(dihydrolipoyl)lysine + NAD+ <=> Enzyme N6-(lipoyl)lysine + NADH + H+ (R07618, EC 1.8.1.4). Catalysed by dihydrolipoyl dehydrogenase: lpdA, odhL.

## Lipoic acid biosynthesis, plants and bacteria, octanoyl-ACP => dihydrolipoyl-E2/H (module M00881, complete in this genome)
1) Octanoyl-[acp] => [Lipoyl-carrier protein E2]-N6-octanoyl-L-lysine. Octanoyl-[acp] + Lipoyl-carrier protein E2 <=> [Lipoyl-carrier protein E2]-N6-octanoyl-L-lysine + Acyl-carrier protein (R12427, EC 2.3.1.181). Catalysed by lipoyl(octanoyl) transferase: lipB (azo0183).
2) [Lipoyl-carrier protein E2]-N6-octanoyl-L-lysine => Enzyme N6-(dihydrolipoyl)lysine. [Lipoyl-carrier protein E2]-N6-octanoyl-L-lysine + [Fe-S] cluster scaffold protein carrying a [4Fe-4S]2+ cluster + 2 S-Adenosyl-L-methionine + 2 Reduced [2Fe-2S] ferredoxin + 8 H+ <=> Enzyme N6-(dihydrolipoyl)lysine + [Fe-S] cluster scaffold protein + 2 Hydrogen sulfide + 4 Fe2+ + 2 L-Methionine + 2 5'-Deoxyadenosine + 2 Oxidized [2Fe-2S] ferredoxin (R12423, EC 2.8.1.8). Catalysed by lipoyl synthase: lipA (azo0184).
3) From the substrate of step 1: Octanoyl-[acp] => [Glycine cleavage system H]-N6-octanoyl-L-lysine. Octanoyl-[acp] + Glycine cleavage system H <=> [Glycine cleavage system H]-N6-octanoyl-L-lysine + Acyl-carrier protein (R12428, EC 2.3.1.181). Catalysed by lipoyl(octanoyl) transferase: lipB.
4) [Glycine cleavage system H]-N6-octanoyl-L-lysine => Dihydrolipoylprotein. [Glycine cleavage system H]-N6-octanoyl-L-lysine + [Fe-S] cluster scaffold protein carrying a [4Fe-4S]2+ cluster + 2 S-Adenosyl-L-methionine + 2 Reduced [2Fe-2S] ferredoxin + 8 H+ <=> Dihydrolipoylprotein + [Fe-S] cluster scaffold protein + 2 Hydrogen sulfide + 4 Fe2+ + 2 L-Methionine + 2 5'-Deoxyadenosine + 2 Oxidized [2Fe-2S] ferredoxin (R12424, EC 2.8.1.8). Catalysed by lipoyl synthase: lipA.

## Glycine cleavage system (module M00621, complete in this genome)
1) Glycine + Lipoylprotein <=> [Protein]-S8-aminomethyldihydrolipoyllysine + CO2 (R03425, EC 1.4.4.2). Catalysed by glycine cleavage system P protein (glycine dehydrogenase): gcvP (azo1285).
2) [Protein]-S8-aminomethyldihydrolipoyllysine + Tetrahydrofolate <=> Dihydrolipoylprotein + 5,10-Methylenetetrahydrofolate + Ammonia (R04125, EC 2.1.2.10). Catalysed by glycine cleavage system T protein (aminomethyltransferase): gcvT (azo1287).
3) Dihydrolipoylprotein <=> Lipoylprotein. Dihydrolipoylprotein + NAD+ <=> Lipoylprotein + NADH + H+ (R03815, EC 1.8.1.4). Catalysed by dihydrolipoyl dehydrogenase: lpdA, odhL.
4) From the substrate of step 2: Glycine + Tetrahydrofolate => Ammonia + 5,10-Methylenetetrahydrofolate. Glycine + Tetrahydrofolate + NAD+ <=> 5,10-Methylenetetrahydrofolate + Ammonia + CO2 + NADH + H+ (R01221, EC 1.4.1.27). Catalysed by glycine cleavage system P protein (glycine dehydrogenase): gcvP; dihydrolipoyl dehydrogenase: lpdA, odhL; glycine cleavage system T protein (aminomethyltransferase): gcvT; glycine cleavage system H protein: gcvH (azo1286).

## Further reactions
- 2-Oxoglutarate + Thiamin diphosphate => 3-Carboxy-1-hydroxypropyl-ThPP. 2-Oxoglutarate + Thiamin diphosphate <=> 3-Carboxy-1-hydroxypropyl-ThPP + CO2 (R00621, EC 1.2.4.2). Catalysed by 2-oxoglutarate dehydrogenase E1 component: odhA (azo1555).
- 3-Carboxy-1-hydroxypropyl-ThPP + Enzyme N6-(lipoyl)lysine <=> [Dihydrolipoyllysine-residue succinyltransferase] S-succinyldihydrolipoyllysine + Thiamin diphosphate (R03316, EC 1.2.4.2). Catalysed by 2-oxoglutarate dehydrogenase E1 component: odhA.
- [Dihydrolipoyllysine-residue succinyltransferase] S-glutaryldihydrolipoyllysine => Enzyme N6-(dihydrolipoyl)lysine + Glutaryl-CoA. Glutaryl-CoA + Enzyme N6-(dihydrolipoyl)lysine <=> CoA + [Dihydrolipoyllysine-residue succinyltransferase] S-glutaryldihydrolipoyllysine (R02571, EC 2.3.1.61). Catalysed by 2-oxoglutarate dehydrogenase E2 component (dihydrolipoamide succinyltransferase): odhB (azo1556).
- [Dihydrolipoyllysine-residue succinyltransferase] S-succinyldihydrolipoyllysine => Succinyl-CoA + Enzyme N6-(dihydrolipoyl)lysine. Succinyl-CoA + Enzyme N6-(dihydrolipoyl)lysine <=> CoA + [Dihydrolipoyllysine-residue succinyltransferase] S-succinyldihydrolipoyllysine (R02570, EC 2.3.1.61). Catalysed by 2-oxoglutarate dehydrogenase E2 component (dihydrolipoamide succinyltransferase): odhB.

## Modules complete in this genome
- Glycine cleavage system (M00621)
- Pyruvate oxidation, pyruvate => acetyl-CoA (M00307)
- Lipoic acid biosynthesis, plants and bacteria, octanoyl-ACP => dihydrolipoyl-E2/H (M00881)
